MapMan bin: Chromatin organisation > nucleosome remodeling > other chromatin remodeling activities > SSO1653-like group > chromatin remodeling factor (ERCC6)
Species: Calamus simplicifolius
Database: MapMan bin assignment (PLAZA 5.0)
Identifier: 12.4.8.2.3
Parent bin: Chromatin organisation > nucleosome remodeling > other chromatin remodeling activities > SSO1653-like group

Genes assigned to this bin (2):
- CALSI_Maker00027042
- CALSI_Maker00028249
